Nucleotide excision repair - Arcanobacterium canis
KEGG pathway acas03420
Organism: Arcanobacterium canis (Prokaryotes > Bacteria > Actinomycetota > Arcanobacterium)
The steps and any description are KEGG's general ones. This genome's genes are matched to them by orthology.
Class: Genetic Information Processing > Replication and repair

Nucleotide excision repair (NER) is a mechanism to recognize and repair bulky DNA damage caused by compounds, environmental carcinogens, and exposure to UV-light. In humans hereditary defects in the NER pathway are linked to at least three diseases: xeroderma pigmentosum (XP), Cockayne syndrome (CS), and trichothiodystrophy (TTD). The repair of damaged DNA involves at least 30 polypeptides within two different sub-pathways of NER known as transcription-coupled repair (TCR-NER) and global genome repair (GGR-NER). TCR refers to the expedited repair of lesions located in the actively transcribed strand of genes by RNA polymerase II (RNAP II). In GGR-NER the first step of damage recognition involves XPC-hHR23B complex together with XPE complex (in prokaryotes, uvrAB complex). The following steps of GGR-NER and TCR-NER are similar.

Genes:
* mfd (P7079_01400): transcription-repair coupling factor [K03723; EC 5.6.2.4]
* uvrA (P7079_04070): excinuclease ABC subunit UvrA [K03701]
* uvrB (P7079_04060): excinuclease ABC subunit UvrB [K03702]
* uvrC (P7079_04075): excinuclease ABC subunit UvrC [K03703]
* pcrA (P7079_02360): DNA helicase PcrA [K03657; EC 5.6.2.4]
* P7079_02570: UvrD-helicase domain-containing protein [K03657; EC 5.6.2.4]
* P7079_06280: UvrD-helicase domain-containing protein [K03657; EC 5.6.2.4]
* polA (P7079_04045): DNA polymerase I [K02335; EC 2.7.7.7]
* ligA (P7079_05950): NAD-dependent DNA ligase LigA [K01972; EC 6.5.1.2]
